L-cysteine biosynthesis in Winogradskyella epiphytica

Class: Amino-acid biosynthesis. Proteins placed by automatic annotation (unreviewed entries).

Sub-pathway: L-cysteine from L-serine
Step 2 of 2: cysteine synthase (EC 2.5.1.47). Genes: DFQ11_1104 (A0A2V4WTA2)
  O-acetyl-L-serine + hydrogen sulfide = L-cysteine + acetate [RHEA:14829]
